Organism: Oropetium thomaeum
Source: MapMan bin assignment (PLAZA 5.0)

Genes assigned to this bin (1):
- Ot_Chr3_g07330

MapMan bin: Protein biosynthesis > ribosome biogenesis > rRNA biosynthesis > ITS2 rRNA removal > polynucleotide kinase (GRC3)
Identifier: 17.1.1.9.2
Parent bin: Protein biosynthesis > ribosome biogenesis > rRNA biosynthesis > ITS2 rRNA removal
